Phosphatidylglycerol biosynthesis in Thermincola carboxydiphila

Class: Phospholipid metabolism. Proteins placed by automatic annotation (unreviewed entries).

Sub-pathway: phosphatidylglycerol from CDP-diacylglycerol
Step 1 of 2: CDP-diacylglycerol--glycerol-3-phosphate 1-phosphatidyltransferase (EC 2.7.8.5). Genes: Tfer_2001 (A0A0L6W2Q6), Tfer_1152 (A0A0L6W5A1)
  a CDP-1,2-diacyl-sn-glycerol + sn-glycerol 3-phosphate = a 1,2-diacyl-sn-glycero-3-phospho-(1'-sn-glycero-3'-phosphate) + CMP + H(+) [RHEA:12593]
